Cellular respiration > glycolysis > cytosolic glycolysis > phosphoglycerate mutase
Amborella trichopoda, MapMan bin assignment (PLAZA 5.0)

Identifier: 2.1.1.6
Parent bin: Cellular respiration > glycolysis > cytosolic glycolysis

Genes assigned to this bin (2):
- ATR0626G048
- ATR0661G039
